Membrane Lipid Metabolism in Xenorhabdus hominickii ANU1
Subsystem of EMBL GEMs Xenorhabdus hominickii ANU1, a genome-scale metabolic model of Xenorhabdus hominickii ANU1. It holds 63 reactions and 29 genes.
The model file names no subsystems; reactions are grouped by the subsystem or pathway that their identifiers have in BiGG, VMH, KEGG or MetaCyc, so a group may be only a fragment of its pathway.

reaction | equation | compartment | EC | gene rule | PMID
ACOAD1f: Acyl-CoA dehydrogenase (butanoyl-CoA) | Butanoyl-CoA + FAD ⇌ Crotonoyl-CoA + FADH2 | cytosol | 1.3.99.3 | WP_069315604.1 or WP_069316649.1 | -
ECOAH1: 3-hydroxyacyl-CoA dehydratase (3-hydroxybutanoyl-CoA) | (S)-3-Hydroxybutanoyl-CoA ⇌ Crotonoyl-CoA + H2O | cytosol | 4.2.1.55 | WP_069315109.1 or WP_069318096.1 | -
ACOAD2f: Acyl-CoA dehydrogenase (hexanoyl-CoA) | FAD + Hexanoyl-CoA (n-C6:0CoA) ⇌ FADH2 + Trans-Hex-2-enoyl-CoA | cytosol | 1.3.99.3 | WP_069315604.1 or WP_069316649.1 | -
ECOAH2: 3-hydroxyacyl-CoA dehydratase (3-hydroxyhexanoyl-CoA) | (S)-3-Hydroxyhexanoyl-CoA ⇌ H2O + Trans-Hex-2-enoyl-CoA | cytosol | 4.2.1.74 | WP_069315109.1 or WP_069318096.1 | -
ACOAD3f: Acyl-CoA dehydrogenase (octanoyl-CoA) | FAD + Octanoyl-CoA (n-C8:0CoA) ⇌ FADH2 + Trans-Oct-2-enoyl-CoA | cytosol | 1.3.99.3 | WP_069316649.1 | -
ECOAH3: 3-hydroxyacyl-CoA dehydratase (3-hydroxyoctanoyl-CoA) | (S)-3-Hydroxyoctanoyl-CoA ⇌ H2O + Trans-Oct-2-enoyl-CoA | cytosol | 4.2.1.74 | WP_069315109.1 or WP_069318096.1 | -
ACOAD5f: Acyl-CoA dehydrogenase (dodecanoyl-CoA) | Dodecanoyl-CoA (n-C12:0CoA) + FAD → Trans-Dodec-2-enoyl-CoA + FADH2 | cytosol | 1.3.99.3 | WP_069316649.1 | -
ECOAH5: 3-hydroxyacyl-CoA dehydratase (3-hydroxydodecanoyl-CoA) | (S)-3-Hydroxydodecanoyl-CoA ⇌ Trans-Dodec-2-enoyl-CoA + H2O | cytosol | 4.2.1.74 | WP_069315109.1 or WP_069318096.1 | -
ACOAD6f: Acyl-CoA dehydrogenase (tetradecanoyl-CoA) | FAD + Tetradecanoyl-CoA (n-C14:0CoA) ⇌ FADH2 + Trans-Tetradec-2-enoyl-CoA | cytosol | 1.3.99.3 | WP_069316649.1 | -
CTECOAI6: 3-cis-2-trans-enoyl-CoA isomerase | Tetradecenoyl-CoA (n-C14:1CoA) ⇌ Trans-Tetradec-2-enoyl-CoA | cytosol | 5.3.3.8 | WP_069315244.1 or WP_069318096.1 | -
ECOAH6: 3-hydroxyacyl-CoA dehydratase (3-hydroxytetradecanoyl-CoA) | (S)-3-Hydroxytetradecanoyl-CoA ⇌ H2O + Trans-Tetradec-2-enoyl-CoA | cytosol | 4.2.1.74 | WP_069315109.1 or WP_069318096.1 | -
ACOAD8f: Acyl-CoA dehydrogenase (octadecanoyl-CoA) | FAD + Stearoyl-CoA (n-C18:0CoA) ⇌ FADH2 + Trans-Octadec-2-enoyl-CoA | cytosol | - | WP_069316649.1 | -
CTECOAI8: 3-cis-2-trans-enoyl-CoA isomerase | Octadecenoyl-CoA (n-C18:1CoA) ⇌ Trans-Octadec-2-enoyl-CoA | cytosol | 5.3.3.8 | WP_069315244.1 or WP_069318096.1 | -
ECOAH8: 3-hydroxyacyl-CoA dehydratase (3-hydroxyoctadecanoyl-CoA) | (S)-3-Hydroxyoctadecanoyl-CoA ⇌ H2O + Trans-Octadec-2-enoyl-CoA | cytosol | 4.2.1.134 | WP_069315109.1 or WP_069318096.1 | -
CTECOAI7: 3-cis-2-trans-enoyl-CoA isomerase | Hexadecenoyl-CoA (n-C16:1CoA) ⇌ Trans-Hexadec-2-enoyl-CoA | cytosol | 5.3.3.8 | WP_069315244.1 or WP_069318096.1 | -
ACOAD7f: Acyl-CoA dehydrogenase (hexadecanoyl-CoA) | FAD + Palmitoyl-CoA (n-C16:0CoA) ⇌ FADH2 + Trans-Hexadec-2-enoyl-CoA | cytosol | 1.3.99.3 | WP_069316649.1 | -
ECOAH7: 3-hydroxyacyl-CoA dehydratase (3-hydroxyhexadecanoyl-CoA) | (S)-3-Hydroxyhexadecanoyl-CoA ⇌ H2O + Trans-Hexadec-2-enoyl-CoA | cytosol | 4.2.1.74 | WP_069315109.1 or WP_069318096.1 | -
ACACT1r: Acetyl-CoA C-acetyltransferase | 2 Acetyl-CoA ⇌ Acetoacetyl-CoA + CoA | cytosol | 2.3.1.9 | WP_069315110.1 or WP_069318572.1 | -
HACD1: 3-hydroxyacyl-CoA dehydrogenase (acetoacetyl-CoA) | Acetoacetyl-CoA + H+ + NADH ⇌ (S)-3-Hydroxybutanoyl-CoA + NAD+ | cytosol | 1.1.1.35 | WP_069315109.1 or WP_069318096.1 | -
HACD1i: 3-hydroxyacyl-CoA dehydrogenase (acetoacetyl-CoA) | (S)-3-Hydroxybutanoyl-CoA + NAD+ → Acetoacetyl-CoA + H+ + NADH | cytosol | 1.1.1.35 | WP_069315109.1 or WP_069315244.1 or WP_069318096.1 | -
KAT1: 3-ketoacyl-CoA thiolase | Acetoacetyl-CoA + CoA → 2 Acetyl-CoA | cytosol | 2.3.1.9 | WP_069315110.1 or WP_069318572.1 | -
ACACT2r: Acetyl-CoA C-acyltransferase (butanoyl-CoA) (r) | Acetyl-CoA + Butanoyl-CoA ⇌ 3-Oxohexanoyl-CoA + CoA | cytosol | 2.3.1.9 | WP_069315110.1 or WP_069318572.1 | -
HACD2: 3-hydroxyacyl-CoA dehydrogenase (3-oxohexanoyl-CoA) | 3-Oxohexanoyl-CoA + H+ + NADH ⇌ (S)-3-Hydroxyhexanoyl-CoA + NAD+ | cytosol | 1.1.1.35 | WP_069315109.1 or WP_069318096.1 | -
HACD2i: 3-hydroxyacyl-CoA dehydrogenase (3-oxohexanoyl-CoA) | (S)-3-Hydroxyhexanoyl-CoA + NAD+ → 3-Oxohexanoyl-CoA + H+ + NADH | cytosol | 1.1.1.35 | WP_069315109.1 or WP_069315244.1 or WP_069318096.1 | -
ACACT3r: Acetyl-CoA C-acyltransferase (hexanoyl-CoA) (r) | Acetyl-CoA + Hexanoyl-CoA (n-C6:0CoA) ⇌ 3-Oxooctanoyl-CoA + CoA | cytosol | 2.3.1.9 | WP_069315110.1 or WP_069318572.1 | -
HACD3: 3-hydroxyacyl-CoA dehydrogenase (3-oxooctanoyl-CoA) | 3-Oxooctanoyl-CoA + H+ + NADH ⇌ (S)-3-Hydroxyoctanoyl-CoA + NAD+ | cytosol | 1.1.1.35 | WP_069315109.1 or WP_069318096.1 | -
HACD3i: 3-hydroxyacyl-CoA dehydrogenase (3-oxooctanoyl-CoA) | (S)-3-Hydroxyoctanoyl-CoA + NAD+ → 3-Oxooctanoyl-CoA + H+ + NADH | cytosol | 1.1.1.35 | WP_069315109.1 or WP_069315244.1 or WP_069318096.1 | -
ACACT4r: Acetyl-CoA C-acyltransferase (octanoyl-CoA) (r) | Acetyl-CoA + Octanoyl-CoA (n-C8:0CoA) ⇌ 3-Oxodecanoyl-CoA + CoA | cytosol | 2.3.1.9 | WP_069315110.1 or WP_069318572.1 | -
HACD4: 3-hydroxyacyl-CoA dehydrogenase (3-oxodecanoyl-CoA) | 3-Oxodecanoyl-CoA + H+ + NADH ⇌ (S)-3-Hydroxydecanoyl-CoA + NAD+ | cytosol | 1.1.1.35 | WP_069315109.1 or WP_069318096.1 | -
ECOAH4: 3-hydroxyacyl-CoA dehydratase (3-hydroxydecanoyl-CoA) | (S)-3-Hydroxydecanoyl-CoA ⇌ Trans-Dec-2-enoyl-CoA + H2O | cytosol | 4.2.1.74 | WP_069315109.1 or WP_069318096.1 | -
ACOAD4f: Acyl-CoA dehydrogenase (decanoyl-CoA) | Decanoyl-CoA (n-C10:0CoA) + FAD ⇌ Trans-Dec-2-enoyl-CoA + FADH2 | cytosol | 1.3.99.3 | WP_069316649.1 | -
HACD4i: 3-hydroxyacyl-CoA dehydrogenase (3-oxodecanoyl-CoA) | (S)-3-Hydroxydecanoyl-CoA + NAD+ → 3-Oxodecanoyl-CoA + H+ + NADH | cytosol | 1.1.1.35 | WP_069315109.1 or WP_069315244.1 or WP_069318096.1 | -
ACACT6r: Acetyl-CoA C-acyltransferase (dodecanoyl-CoA) (r) | Acetyl-CoA + Dodecanoyl-CoA (n-C12:0CoA) ⇌ 3-Oxotetradecanoyl-CoA + CoA | cytosol | 2.3.1.9 | WP_069315110.1 or WP_069318572.1 | -
HACD6: 3-hydroxyacyl-CoA dehydrogenase (3-oxotetradecanoyl-CoA) | 3-Oxotetradecanoyl-CoA + H+ + NADH ⇌ (S)-3-Hydroxytetradecanoyl-CoA + NAD+ | cytosol | 1.1.1.35 | WP_069315109.1 or WP_069318096.1 | -
HACD6i: 3-hydroxyacyl-CoA dehydrogenase (3-oxotetradecanoyl-CoA) | (S)-3-Hydroxytetradecanoyl-CoA + NAD+ → 3-Oxotetradecanoyl-CoA + H+ + NADH | cytosol | 1.1.1.35 | WP_069315109.1 or WP_069315244.1 or WP_069318096.1 | -
ACACT7r: Acetyl-CoA C-acyltransferase (tetradecanoyl-CoA) (r) | Acetyl-CoA + Tetradecanoyl-CoA (n-C14:0CoA) ⇌ 3-Oxohexadecanoyl-CoA + CoA | cytosol | 2.3.1.9 | WP_069315110.1 or WP_069318572.1 | -
HACD7: 3-hydroxyacyl-CoA dehydrogenase (3-oxohexadecanoyl-CoA) | 3-Oxohexadecanoyl-CoA + H+ + NADH ⇌ (S)-3-Hydroxyhexadecanoyl-CoA + NAD+ | cytosol | 1.1.1.35 | WP_069315109.1 or WP_069318096.1 | -
HACD7i: 3-hydroxyacyl-CoA dehydrogenase (3-oxohexadecanoyl-CoA) | (S)-3-Hydroxyhexadecanoyl-CoA + NAD+ → 3-Oxohexadecanoyl-CoA + H+ + NADH | cytosol | 1.1.1.35 | WP_069315109.1 or WP_069315244.1 or WP_069318096.1 | -
ACACT8r: Acetyl-CoA acyltransferase (hexadecanoyl-CoA), (r) | 3-Oxooctadecanoyl-CoA + CoA ⇌ Acetyl-CoA + Palmitoyl-CoA (n-C16:0CoA) | cytosol | - | WP_069315110.1 or WP_069318572.1 | -
ACCOAC: Acetyl-CoA carboxylase | Acetyl-CoA + ATP + Bicarbonate → ADP + H+ + Malonyl-CoA + Phosphate | cytosol | 6.4.1.2 | WP_069315158.1 and WP_069317768.1 and WP_069317769.1 and WP_069317979.1 | -
MCOATA: Malonyl-CoA-ACP transacylase | Acyl carrier protein + Malonyl-CoA ⇌ CoA + Malonyl-[acyl-carrier protein] | cytosol | 2.3.1.86 | WP_069316192.1 or (WP_012989255.1 and WP_069316192.1) | -
C120SN: Fatty acid biosynthesis (n-C12:0) | Acetoacetyl-ACP + 14 H+ + 4 Malonyl-[acyl-carrier protein] + 10 NADPH → 4 Acyl carrier protein + 4 CO2 + Dodecanoyl-ACP (n-C12:0ACP) + 5 H2O + 10 NADP+ | cytosol | - | (WP_069315146.1 and WP_069316020.1 and WP_069316191.1 and WP_069316355.1) or (WP_069315146.1 and WP_069316020.1 and WP_069316191.1 and WP_069317974.1) or (WP_069316020.1 and WP_069316190.1 and WP_069316191.1 and WP_069316355.1) or (WP_069316020.1 and WP_069316190.1 and WP_069316191.1 and WP_069317974.1) | -
ACOATA: Acetyl-CoA ACP transacylase | Acyl carrier protein + Acetyl-CoA ⇌ Acetyl-ACP + CoA | cytosol | 2.3.1.86 | WP_069315607.1 or WP_069316193.1 or WP_069317135.1 or WP_069317833.1 or WP_069317836.1 or (WP_012989255.1 and WP_069316193.1) | -
KAS14: Beta-ketoacyl-ACP synthase | Acetyl-ACP + H+ + Malonyl-[acyl-carrier protein] → Acyl carrier protein + Acetoacetyl-ACP + CO2 | cytosol | 2.3.1.86 | WP_069315146.1 or WP_069315607.1 or WP_069316190.1 or WP_069317135.1 or WP_069317833.1 or WP_069317836.1 | -
C140SN: Fatty acid biosynthesis (n-C14:0) | Acetoacetyl-ACP + 17 H+ + 5 Malonyl-[acyl-carrier protein] + 12 NADPH → 5 Acyl carrier protein + 5 CO2 + 6 H2O + Myristoyl-ACP (n-C14:0ACP) + 12 NADP+ | cytosol | - | (WP_069315146.1 and WP_069316020.1 and WP_069316191.1 and WP_069316355.1) or (WP_069315146.1 and WP_069316020.1 and WP_069316191.1 and WP_069317974.1) or (WP_069316020.1 and WP_069316190.1 and WP_069316191.1 and WP_069316355.1) or (WP_069316020.1 and WP_069316190.1 and WP_069316191.1 and WP_069317974.1) | -
PASYN_EC: Phosphatidic acid synthase (Ecoli) | Glycerol 3-phosphate + 0.14 Cis-hexadec-9-enoyl-[acyl-carrier protein] (n-C16:1) + 0.04 Myristoyl-ACP (n-C14:0ACP) + Cis-octadec-11-enoyl-[acyl-carrier protein] (n-C18:1) + 0.72 Palmitoyl-ACP (n-C16:0ACP) + 0.1 Cis-tetradec-7-enoyl-[acyl-carrier protein] (n-C14:1) → 2 Acyl carrier protein + 0.02 Phosphatidate (E.coli) | cytosol | - | WP_069317908.1 and WP_069318003.1 | -
DASYN_EC: CDP-Diacylglycerol synthetase (Ecoli) | CTP + H+ + 0.02 Phosphatidate (E.coli) ⇌ Diphosphate + 0.02 CDPdiacylglycerol (E coli) | cytosol | - | WP_069317969.1 | -
PGSA_EC: Phosphatidylglycerol synthase (Ecoli) | Glycerol 3-phosphate + 0.02 CDPdiacylglycerol (E coli) ⇌ CMP + H+ + 0.02 Phosphatidylglycerophosphate (Ecoli) | cytosol | - | - | -
PGPP_EC: Phosphatidylglycerol phosphate phosphatase (Ecoli) | H2O + 0.02 Phosphatidylglycerophosphate (Ecoli) → Phosphate + 0.02 Phosphatidylglycerol (Ecoli) | cytosol | 3.1.3.27 | WP_069316858.1 | -
PSSA_EC: Phosphatidylserine syntase (Ecoli) | L-Serine + 0.02 CDPdiacylglycerol (E coli) ⇌ CMP + H+ + 0.02 Phosphatidylserine (Ecoli) | cytosol | - | WP_069316600.1 | -
PSD_EC: Phosphatidylserine decarboxylase (Ecoli) | H+ + 0.02 Phosphatidylserine (Ecoli) → CO2 + 0.02 Phosphatidylethanolamine (ecoli) | cytosol | 4.1.1.65 | - | -
C141SN: Fatty acid biosynthesis (n-C14:1) | Acetoacetyl-ACP + 16 H+ + 5 Malonyl-[acyl-carrier protein] + 11 NADPH → 5 Acyl carrier protein + 5 CO2 + 6 H2O + 11 NADP+ + Cis-tetradec-7-enoyl-[acyl-carrier protein] (n-C14:1) | cytosol | - | WP_069315146.1 and WP_069316020.1 and WP_069316191.1 and WP_069316355.1 and WP_069317974.1 | -
C160SN: Fatty acid biosynthesis (n-C16:0) | Acetoacetyl-ACP + 20 H+ + 6 Malonyl-[acyl-carrier protein] + 14 NADPH → 6 Acyl carrier protein + 6 CO2 + 7 H2O + 14 NADP+ + Palmitoyl-ACP (n-C16:0ACP) | cytosol | - | (WP_069315146.1 and WP_069316020.1 and WP_069316191.1 and WP_069316355.1) or (WP_069315146.1 and WP_069316020.1 and WP_069316191.1 and WP_069317974.1) or (WP_069316020.1 and WP_069316190.1 and WP_069316191.1 and WP_069316355.1) or (WP_069316020.1 and WP_069316190.1 and WP_069316191.1 and WP_069317974.1) | -
C161SN: Fatty acid biosynthesis (n-C16:1) | Acetoacetyl-ACP + 19 H+ + 6 Malonyl-[acyl-carrier protein] + 13 NADPH → 6 Acyl carrier protein + 6 CO2 + 7 H2O + Cis-hexadec-9-enoyl-[acyl-carrier protein] (n-C16:1) + 13 NADP+ | cytosol | - | WP_069315146.1 and WP_069316020.1 and WP_069316191.1 and WP_069316355.1 and WP_069317974.1 | -
C181SN: Fatty acid biosynthesis (n-C18:1) | Acetoacetyl-ACP + 22 H+ + 7 Malonyl-[acyl-carrier protein] + 15 NADPH → 7 Acyl carrier protein + 7 CO2 + 8 H2O + 15 NADP+ + Cis-octadec-11-enoyl-[acyl-carrier protein] (n-C18:1) | cytosol | - | WP_069315146.1 and WP_069316020.1 and WP_069316190.1 and WP_069316191.1 and WP_069316355.1 and WP_069317974.1 | -
KAS16: 3-hydroxy-myristoyl-ACP synthesis | Dodecanoyl-ACP (n-C12:0ACP) + 2 H+ + Malonyl-[acyl-carrier protein] + NADPH → (R)-3-Hydroxytetradecanoyl-[acyl-carrier protein] + Acyl carrier protein + CO2 + NADP+ | cytosol | - | (WP_069315146.1 and WP_069316191.1) or (WP_069316190.1 and WP_069316191.1) | -
KAS15: Beta-ketoacyl-ACP synthase (2) | Acetyl-CoA + H+ + Malonyl-[acyl-carrier protein] → Acetoacetyl-ACP + CO2 + CoA | cytosol | 2.3.1.180 | WP_069316193.1 or WP_069317135.1 or WP_069317833.1 or WP_069317836.1 | -
MACPD: Malonyl-ACP decarboxylase | H+ + Malonyl-[acyl-carrier protein] → Acetyl-ACP + CO2 | cytosol | 4.1.1.87 | WP_069315146.1 or WP_069317135.1 or WP_069317833.1 or WP_069317836.1 | -
ACACT5r: Acetyl-CoA C-acyltransferase (decanoyl-CoA) (r) | 3-Oxododecanoyl-CoA + CoA → Acetyl-CoA + Decanoyl-CoA (n-C10:0CoA) | cytosol | 2.3.1.9 | WP_069315110.1 or WP_069318572.1 | -
HACD5: 3-hydroxyacyl-CoA dehydrogenase (3-oxododecanoyl-CoA) | 3-Oxododecanoyl-CoA + H+ + NADH ⇌ (S)-3-Hydroxydodecanoyl-CoA + NAD+ | cytosol | 1.1.1.35 | WP_069315109.1 or WP_069318096.1 | -
HACD5i: 3-hydroxyacyl-CoA dehydrogenase (3-oxododecanoyl-CoA) | (S)-3-Hydroxydodecanoyl-CoA + NAD+ → 3-Oxododecanoyl-CoA + H+ + NADH | cytosol | 1.1.1.35 | WP_069315109.1 or WP_069315244.1 or WP_069318096.1 | -
HACD8: 3-hydroxyacyl-CoA dehydrogenase (3-oxooctadecanoyl-CoA), peroxisomal | 3-Oxooctadecanoyl-CoA + H+ + NADH ⇌ (S)-3-Hydroxyoctadecanoyl-CoA + NAD+ | cytosol | 1.1.1.35 | WP_069315109.1 or WP_069318096.1 | -
HACD8i: 3-hydroxyacyl-CoA dehydrogenase (3-oxooctadecanoyl-CoA) | (S)-3-Hydroxyoctadecanoyl-CoA + NAD+ → 3-Oxooctadecanoyl-CoA + H+ + NADH | cytosol | 1.1.1.35 | WP_069315109.1 or WP_069315244.1 or WP_069318096.1 | -

Genes: WP_069315110.1, WP_069318572.1, WP_069315158.1, WP_069317768.1, WP_069317769.1, WP_069317979.1, WP_069315604.1, WP_069316649.1, WP_069315607.1, WP_069316193.1, WP_069317135.1, WP_069317833.1, WP_069317836.1, WP_012989255.1, WP_069315146.1, WP_069316020.1, WP_069316191.1, WP_069316355.1, WP_069317974.1, WP_069316190.1, WP_069315244.1, WP_069318096.1, WP_069317969.1, WP_069315109.1, WP_069316192.1, WP_069317908.1, WP_069318003.1, WP_069316858.1, WP_069316600.1